Oxidative phosphorylation in Streptomyces qinglanensis

Class: Energy metabolism. Proteins placed by automatic annotation (unreviewed entries).

Member: cytochrome-c oxidase (EC 7.1.1.9). Genes: SAMN05421870_101430 (A0A1H9NIU8), SAMN05421870_103201 (A0A1H9QYN6)
  4 Fe(II)-[cytochrome c] + O2 + 8 H(+)(in) = 4 Fe(III)-[cytochrome c] + 2 H2O + 4 H(+)(out) [RHEA:11436]
